Organism: Spirodela polyrhiza
Source: MapMan bin assignment (MapMan store resource 545)

Neutral (1):
spipo23g0007300

Alkaline (1):
spipo14g0000400

Alkaline (1):
spipo18g0032900

MapMan bin: Lipid metabolism > sphingolipid metabolism > sphingolipid homeostasis > ceramidase activities
Identifier: 5.4.6.1
Parent bin: Lipid metabolism > sphingolipid metabolism > sphingolipid homeostasis
Child terms with annotated genes: Lipid metabolism > sphingolipid metabolism > sphingolipid homeostasis > ceramidase activities > neutral ceramidase (NCER) (1); Lipid metabolism > sphingolipid metabolism > sphingolipid homeostasis > ceramidase activities > alkaline ceramidase (ACER) (1); Lipid metabolism > sphingolipid metabolism > sphingolipid homeostasis > ceramidase activities > alkaline ceramidase (TOD1) (1)
